Protein biosynthesis > organelle machinery > plastidial ribosome > small ribosomal subunit proteome > component psRPS13 or mtRPS13
Triticum turgidum, MapMan bin assignment (PLAZA 5.0)

Identifier: 17.7.2.2.13
Parent bin: Protein biosynthesis > organelle machinery > plastidial ribosome > small ribosomal subunit proteome

Genes assigned to this bin (7):
TRITD1Av1G175800 TRITD4Av1G194620 TRITD4Av1G256190 TRITD4Bv1G011560 TRITD4Bv1G144060 TRITD5Bv1G253200 TRITD7Bv1G017500
